# Chromatin organisation > nucleosome remodeling > ETL1 chromatin remodeling complex > ATPase component Etl1

Organism: Glycine max
Source: MapMan bin assignment (MapMan store resource 533)

Genes assigned to this bin (2):
- LOC100798038 (protein CHROMATIN REMODELING 19)
- LOC100806323 (protein CHROMATIN REMODELING 19)

Identifier: 12.4.6.1
Parent bin: Chromatin organisation > nucleosome remodeling > ETL1 chromatin remodeling complex
